Pathway: Wnt signaling pathway - Adelges cooleyi (spruce gall adelgid)
KEGG pathway acoo04310
Organism: Adelges cooleyi (spruce gall adelgid) (Eukaryotes > Animals > Insects > other Insecta)
Genes are placed on KEGG's reference pathway by orthology. The organism may not use every step.
Class: Environmental Information Processing > Signal transduction

[Interactions and regulation (reference wiring, genes placed by orthology)]
- por activates Wnt2 group (Wnt2, wg, 126841979 [WNT11], 126836517 [WNT16]).
- Wnt2 group activates 126838701 [FZD5_8]/126836404 [FZD1_7] and arr.
- arr binds 126838701 [FZD5_8]/126836404 [FZD1_7].
- 126838701 [FZD5_8]/126836404 [FZD1_7] acts indirectly on dsh.
- dsh inhibits 126834155 [GSK3B].
- dsh binds CkIIalpha/CkIIbeta.
- Notum inhibits Wnt2 group.
- Pka-C1 group (Pka-C1, 126839382 [PKA], 126845430 [PKA], 126846259 [PKA]) binds Psn.
- Pka-C1 group inhibits 126834155 [GSK3B].
- CkIalpha/126843226 [CSNK1A] binds Axn.
- Axn binds dsh and 126834155 [GSK3B].
- 126845687 [MAP3K7] phosphorylates nmo.
- nmo inhibits pan by phosphorylation.
- pan induces expression of Jra.
- pont binds pan.
- nej binds pan.
- 126836147 [WIF1] inhibits Wnt2 group.
- 126844736 [BAMBI] activates arr and 126838701 [FZD5_8]/126836404 [FZD1_7] by binding.
- 126844736 [BAMBI] activates dsh.
- SkpA binds ebi.
- SkpA binds Cul1.
- Cul1 binds 126836636 [RBX1]/126840653 [RBX1].
- CtBP inhibits pan.
- gro inhibits pan.
- p120ctn inhibits pan.
- Rho1/126836588 [RHOA] acts indirectly on bsk.
- Rho1/126836588 [RHOA] dissociates from DAAM.
- DAAM binds dsh.
- dsh acts indirectly on Mtl/126834661 [RAC1]/126840894 [RAC1].
- dsh binds Vang and 126840152 [PRICKLE].
- 126840152 [PRICKLE] binds Vang.
- Mtl/126834661 [RAC1]/126840894 [RAC1] activates bsk.
- 126841979 [WNT11] activates 126838701 [FZD5_8]/126836404 [FZD1_7].
- 126838701 [FZD5_8]/126836404 [FZD1_7] binds 126837279 [ROR1]/126841627 [ROR1]/126842509 [ROR1] and dnt/126835426 [RYK].
- 126838701 [FZD5_8]/126836404 [FZD1_7] acts indirectly on Plc21C/norpA.
- Plc21C/norpA is linked to CaMKII, 126839354 [PPP3C]/126836264 [PPP3R] and Pkc53E via Calcium cation.

[Genes]
- por (126844941): protein-serine O-palmitoleoyltransferase porcupine isoform X1 [K00181; EC 2.3.1.250]
- Wnt2 (126846109): wingless-type MMTV integration site family, member 7 [K00572]
- 126841979: wingless-type MMTV integration site family, member 11 [K01384]
- 126836517: wingless-type MMTV integration site family, member 16 [K01558]
- 126836147: WNT inhibitory factor 1 [K01691]
- Axn (126845267): axin 1 [K02157]
- dsh (126846405): segment polarity protein dishevelled [K02353]
- 126838701: frizzled 5/8 [K02375]
- 126836404: frizzled 1/7 [K02432]
- Pkc53E (126843115): calcium-dependent protein kinase C isoform X1 [K02677; EC 2.7.11.13]
- arr (126837087): low-density lipoprotein receptor-related protein 6 [K03068]
- 126834155: glycogen synthase kinase-3-like isoform X1 [K03083; EC 2.7.11.26]
- SkpA (126838142): S-phase kinase-associated protein 1 [K03094]
- CkIIalpha (126845648): casein kinase II subunit alpha isoform X1 [K03097; EC 2.7.11.1]
- CkIIbeta (126841784): casein kinase II subunit beta [K03115]
- wg (126844636): wingless-type MMTV integration site family, member 1 [K03209]
- Cul1 (126838809): cullin 1 [K03347]
- 126836636: RING-box protein 1A [K03868; EC 2.3.2.32]
- 126840653: RING-box protein 1A-like [K03868; EC 2.3.2.32]
- 126839382: cAMP-dependent protein kinase catalytic subunit alpha-like [K04345; EC 2.7.11.11]
- Pka-C1 (126843555): cAMP-dependent protein kinase catalytic subunit 1 [K04345; EC 2.7.11.11]
- 126845430: cAMP-dependent protein kinase catalytic subunit alpha-like [K04345; EC 2.7.11.11]
- 126846259: cAMP-dependent protein kinase catalytic subunit alpha-like [K04345; EC 2.7.11.11]
- 126839354: serine/threonine-protein phosphatase 2B catalytic subunit 3-like isoform X1 [K04348; EC 3.1.3.16]
- 126834661: ras-related protein Rac1 [K04392]
- Mtl (126839272): ras-related C3 botulinum toxin substrate 1 [K04392]
- 126840894: ras-like GTP-binding protein RhoL [K04392]
- 126845687: mitogen-activated protein kinase kinase kinase 7-like [K04427; EC 2.7.11.25]
- bsk (126837874): stress-activated protein kinase JNK isoform X1 [K04440; EC 2.7.11.24]
- Jra (126840342): transcription factor AP-1 [K04448]
- nmo (126839381): serine/threonine-protein kinase NLK [K04468; EC 2.7.11.24]
- pan (126837862): transcription factor 7-like 2 [K04491]
- CtBP (126839189): C-terminal-binding protein [K04496; EC 1.1.1.428]
- gro (126836204): groucho [K04497]
- nej (126840264): histone acetyltransferase p300 [K04498; EC 2.3.1.48]
- pont (126843451): ruvB-like helicase 1 [K04499; EC 5.6.2.4]
- Psn (126842802): presenilin homolog [K04505; EC 3.4.23.-]
- 126837192: E3 ubiquitin-protein ligase SIAH1A-like [K04506; EC 2.3.2.27]
- 126839780: uncharacterized protein LOC126839780 [K04506; EC 2.3.2.27]
- sina (126841325): E3 ubiquitin-protein ligase Siah1 [K04506; EC 2.3.2.27]
- 126846664: probable E3 ubiquitin-protein ligase sinah [K04506; EC 2.3.2.27]
- ebi (126842494): transducin (beta)-like 1 [K04508]
- Vang (126838188): vang-like [K04510]
- 126840152: prickle [K04511]
- DAAM (126835263): disheveled-associated activator of morphogenesis 1 [K04512]
- Rho1 (126835724): ras-like GTP-binding protein Rho1 isoform X1 [K04513]
- 126836588: ras-like GTP-binding protein rhoA [K04513]
- CaMKII (126838981): calcium/calmodulin-dependent protein kinase type II alpha chain isoform X1 [K04515; EC 2.7.11.17]
- stan (126836247): protocadherin-like wing polarity protein stan isoform X1 [K04600]
- 126837279: tyrosine-protein kinase transmembrane receptor Ror-like [K05122; EC 2.7.10.1]
- 126841627: tyrosine-protein kinase transmembrane receptor Ror-like isoform X1 [K05122; EC 2.7.10.1]
- 126842509: tyrosine-protein kinase transmembrane receptor Ror-like isoform X1 [K05122; EC 2.7.10.1]
- 126835426: tyrosine-protein kinase Dnt-like isoform X1 [K05128; EC 2.7.10.1]
- dnt (126840483): tyrosine-protein kinase Dnt [K05128; EC 2.7.10.1]
- Plc21C (126836260): 1-phosphatidylinositol 4,5-bisphosphate phosphodiesterase classes I and II [K05858; EC 3.1.4.11]
- norpA (126846137): 1-phosphatidylinositol 4,5-bisphosphate phosphodiesterase [K05858; EC 3.1.4.11]
- 126836264: serine/threonine-protein phosphatase 2B regulatory subunit [K06268]
- rk (126833719): leucine-rich repeat-containing G protein-coupled receptor 6 [K08399]
- CkIalpha (126839219): casein kinase I [K08957; EC 2.7.11.1]
- 126843226: casein kinase I-like [K08957; EC 2.7.11.1]
- 126844736: BMP and activin membrane-bound inhibitor [K10162]
- 126846142: NAD-dependent protein deacetylase sirtuin-1-like isoform X1 [K11411; EC 2.3.1.286]
- Notum (126846347): palmitoleoyl-protein carboxylesterase NOTUM isoform X1 [K19882; EC 3.1.1.98]
- 126843498: ankyrin repeat domain-containing protein 6 [K21435]
- p120ctn (126844220): catenin delta-2 [K23491]
- 126839874: mothers against decapentaplegic homolog 3 [K23605]
- 126847473: leucine zipper putative tumor suppressor 2 [K26471]
